Chondroitin sulfate biosynthesis in Motacilla alba

Class: Glycan metabolism. Proteins placed by automatic annotation (unreviewed entries).

Member: protein xylosyltransferase (EC 2.4.2.26). Genes: Xylt1 (MOTALB_R07374, A0A7K5CC79)
  L-seryl-[protein] + UDP-alpha-D-xylose = 3-O-(beta-D-xylosyl)-L-seryl-[protein] + UDP + H(+) [RHEA:50192]
